L-tryptophan degradation via kynurenine pathway in Geodermatophilus dictyosporus

Class: Amino-acid degradation. Proteins placed by automatic annotation (unreviewed entries).

Sub-pathway: L-kynurenine from L-tryptophan
Step 1 of 2: tryptophan 2,3-dioxygenase (EC 1.13.11.11). Genes: kynA (SAMN05660464_0886, A0A1I5JN68)
  L-tryptophan + O2 = N-formyl-L-kynurenine [RHEA:24536]
